A KEGG organism pathway
Organism: Camellia sinensis (tea plant) (Eukaryotes > Plants > Eudicots > Tea family)
Derived from the reference map by orthology, which does not show that the pathway is active here.

## Reaction sequence 1 (genes listed for only part of it)
Step 1: Geranylgeranyl diphosphate => Prephytoene diphosphate. 2 Geranylgeranyl diphosphate <=> Diphosphate + Prephytoene diphosphate (R02065, EC 2.5.1.32). Catalysed by 15-cis-phytoene synthase: 114259171, 114294849, 114309580.
Step 2: Prephytoene diphosphate => 15-cis-Phytoene. Prephytoene diphosphate <=> Diphosphate + 15-cis-Phytoene (R04218, EC 2.5.1.32). Catalysed by 15-cis-phytoene synthase: 114259171, 114294849, 114309580.
Step 3: 15-cis-Phytoene => 15,9'-dicis-Phytofluene. 15-cis-Phytoene + Plastoquinone <=> 15,9'-dicis-Phytofluene + Plastoquinol (R09653, EC 1.3.5.5). Catalysed by 15-cis-phytoene desaturase: PDS3 (114306113).
Step 4: 15,9'-dicis-Phytofluene => 9,15,9'-tricis-zeta-Carotene. 15,9'-dicis-Phytofluene + Plastoquinone <=> 9,15,9'-tricis-zeta-Carotene + Plastoquinol (R09654, EC 1.3.5.5). Catalysed by 15-cis-phytoene desaturase: PDS3.
Step 5: 9,15,9'-tricis-zeta-Carotene <=> 9,9'-dicis-zeta-Carotene (R09655, EC 5.2.1.12). Catalysed by zeta-carotene isomerase: Z-ISO (114282658).
Step 6: 9,9'-dicis-zeta-Carotene => 7,9,9'-tricis-Neurosporene. 9,9'-dicis-zeta-Carotene + Quinone <=> 7,9,9'-tricis-Neurosporene + Hydroquinone (R09656, EC 1.3.5.6). Catalysed by zeta-carotene desaturase: ZDS (114319340).
Step 7: 7,9,9'-tricis-Neurosporene => 7,9,7',9'-tetracis-Lycopene. 7,9,9'-tricis-Neurosporene + Quinone <=> 7,9,7',9'-tetracis-Lycopene + Hydroquinone (R09658, EC 1.3.5.6). Catalysed by zeta-carotene desaturase: ZDS.
Step 8: 7,9,7',9'-tetracis-Lycopene <=> Lycopene (R07512, EC 5.2.1.13). Catalysed by prolycopene isomerase: CRTISO (114260017).
Step 9: From the product of step 2: 15-cis-Phytoene => all-trans-Phytofluene. Reaction R09692. No gene is listed for this step.
Step 10: all-trans-Phytofluene => all-trans-zeta-Carotene. all-trans-Phytofluene + Acceptor <=> all-trans-zeta-Carotene + Reduced acceptor (R04787, EC 1.3.5.5). Catalysed by 15-cis-phytoene desaturase: PDS3.
Step 11: all-trans-zeta-Carotene => all-trans-Neurosporene. all-trans-zeta-Carotene + Reduced acceptor + Oxygen <=> all-trans-Neurosporene + 2 H2O + Acceptor (R04798, EC 1.3.5.6). Catalysed by zeta-carotene desaturase: ZDS.
Step 12: all-trans-Neurosporene => Lycopene. all-trans-Neurosporene + Reduced acceptor + Oxygen <=> Lycopene + Acceptor + 2 H2O (R04800, EC 1.3.5.6). Catalysed by zeta-carotene desaturase: ZDS.

## Reaction sequence 2
Step 1: 9'-cis-Neoxanthin => Xanthoxin. 9'-cis-Neoxanthin + Oxygen <=> Xanthoxin + C25-Allenic-apo-aldehyde (R06952, EC 1.13.11.51). Catalysed by 9-cis-epoxycarotenoid dioxygenase: 114282383, 114282858, 114286258, 114292414, 114301623, 114323809, NCED4 (114323833).
Step 2: New starting compound: 9-cis-Violaxanthin => Xanthoxin. 9-cis-Violaxanthin + Oxygen <=> Xanthoxin + C25-Epoxy-apo-aldehyde (R06953, EC 1.13.11.51). Catalysed by 9-cis-epoxycarotenoid dioxygenase: 114282383, 114282858, 114286258, 114292414, 114301623, 114323809, NCED4.
Step 3: Xanthoxin => Abscisic aldehyde. Xanthoxin + NAD+ <=> Abscisic aldehyde + NADH + H+ (R06954, EC 1.1.1.288). Catalysed by xanthoxin dehydrogenase: ABA2 (114297049).
Step 4: Abscisic aldehyde => Abscisate. Abscisic aldehyde + H2O + Oxygen <=> Abscisate + Hydrogen peroxide (R06957, EC 1.2.3.14). Catalysed by abscisic-aldehyde oxidase: 114271166.

## Reaction sequence 3
Step 1: Lycopene <=> delta-Carotene (R06963, EC 5.5.1.18). Catalysed by lycopene epsilon-cyclase: LUT2 (114276622).
Step 2: delta-Carotene <=> alpha-Carotene (R06962, EC 5.5.1.19). Catalysed by lycopene beta-cyclase: 114276727.
Step 3: alpha-Carotene => Zeinoxanthin. alpha-Carotene + 2 Reduced ferredoxin + H+ + Oxygen <=> Zeinoxanthin + 2 Oxidized ferredoxin + H2O (R07530, EC 1.14.15.24, 1.14.-.-). Catalysed by beta-carotene 3-hydroxylase: 114310406; beta-ring hydroxylase: CYP97A3 (114291572).
Step 4: Zeinoxanthin => Lutein. Zeinoxanthin + [Reduced NADPH---hemoprotein reductase] + Oxygen <=> Lutein + [Oxidized NADPH---hemoprotein reductase] + H2O (R07531, EC 1.14.14.158). Catalysed by carotenoid epsilon hydroxylase: 114262489, LUT1 (114262504).

## Reaction sequence 4
Step 1: Violaxanthin => Antheraxanthin. Violaxanthin + Ascorbate <=> Antheraxanthin + Dehydroascorbate + H2O (R07178, EC 1.23.5.1). Catalysed by violaxanthin de-epoxidase: NPQ1 (114301681).
Step 2: Antheraxanthin => Zeaxanthin. Antheraxanthin + Ascorbate <=> Zeaxanthin + Dehydroascorbate + H2O (R07179, EC 1.23.5.1). Catalysed by violaxanthin de-epoxidase: NPQ1.
Step 3: Zeaxanthin => Antheraxanthin. Zeaxanthin + 2 Reduced ferredoxin + 2 H+ + Oxygen <=> Antheraxanthin + 2 Oxidized ferredoxin + H2O (R06946, EC 1.14.15.21). Catalysed by zeaxanthin epoxidase: 114270560, ABA1 (114312109).
Step 4: Antheraxanthin => Violaxanthin. Antheraxanthin + 2 Reduced ferredoxin + 2 H+ + Oxygen <=> Violaxanthin + 2 Oxidized ferredoxin + H2O (R06947, EC 1.14.15.21). Catalysed by zeaxanthin epoxidase: 114270560, ABA1.

## Reaction sequence 5
Step 1: Lycopene <=> gamma-Carotene (R05341, EC 5.5.1.19). Catalysed by lycopene beta-cyclase: 114276727.
Step 2: gamma-Carotene <=> beta-Carotene (R03824, EC 5.5.1.19). Catalysed by lycopene beta-cyclase: 114276727.
Step 3: beta-Carotene => beta-Cryptoxanthin. beta-Carotene + 2 Reduced ferredoxin + H+ + Oxygen <=> beta-Cryptoxanthin + 2 Oxidized ferredoxin + H2O (R07558, EC 1.14.15.24, 1.14.-.-). Catalysed by beta-carotene 3-hydroxylase: 114310406; beta-ring hydroxylase: CYP97A3.
Step 4: beta-Cryptoxanthin => Zeaxanthin. beta-Cryptoxanthin + 2 Reduced ferredoxin + H+ + Oxygen <=> Zeaxanthin + 2 Oxidized ferredoxin + H2O (R07559, EC 1.14.15.24, 1.14.-.-). Catalysed by beta-carotene 3-hydroxylase: 114310406; beta-ring hydroxylase: CYP97A3.

## Further reactions
Canthaxanthin => Phoenicoxanthin. Canthaxanthin + 2 Reduced ferredoxin + H+ + Oxygen <=> Phoenicoxanthin + 2 Oxidized ferredoxin + H2O (R07568, EC 1.14.15.24). Catalysed by beta-carotene 3-hydroxylase: 114310406.
Phoenicoxanthin => Astaxanthin. Phoenicoxanthin + 2 Reduced ferredoxin + H+ + Oxygen <=> Astaxanthin + 2 Oxidized ferredoxin + H2O (R07572, EC 1.14.15.24). Catalysed by beta-carotene 3-hydroxylase: 114310406.
Prephytoene diphosphate => 15-cis-Phytoene. Prephytoene diphosphate <=> all-trans-Phytoene + Diphosphate (R07270, EC 2.5.1.32). Catalysed by 15-cis-phytoene synthase: 114259171, 114294849, 114309580.
15-cis-Phytoene => all-trans-Phytofluene. all-trans-Phytoene + Acceptor <=> all-trans-Phytofluene + Reduced acceptor (R04786, EC 1.3.5.5). Catalysed by 15-cis-phytoene desaturase: PDS3.
all-trans-Neurosporene <=> beta-Zeacarotene (R04801, EC 5.5.1.19). Catalysed by lycopene beta-cyclase: 114276727.
beta-Zeacarotene <=> 7,8-Dihydro-beta-carotene (R07856, EC 5.5.1.19). Catalysed by lycopene beta-cyclase: 114276727.
Abscisate => 8'-Hydroxyabscisate. Abscisate + [Reduced NADPH---hemoprotein reductase] + Oxygen <=> 8'-Hydroxyabscisate + [Oxidized NADPH---hemoprotein reductase] + H2O (R07202, EC 1.14.14.137). Catalysed by (+)-abscisic acid 8'-hydroxylase: CYP707A1 (114269053), 114270314, 114277042, CYP707A2 (114292338), 114323824.
Abscisate => Abscisic acid glucose ester. Abscisate + UDP-glucose <=> Abscisic acid glucose ester + UDP (R07575, EC 2.4.1.263). Catalysed by abscisate beta-glucosyltransferase: 114265748, 114268881, 114268901, 114269817, 114269974, 114274749, 114310733, 114319021, 114319267, 114319864, 114321817.
delta-Carotene <=> epsilon-Carotene (R07840, EC 5.5.1.18). Catalysed by lycopene epsilon-cyclase: LUT2.
alpha-Carotene => alpha-Cryptoxanthin. alpha-Carotene + [Reduced NADPH---hemoprotein reductase] + Oxygen <=> alpha-Cryptoxanthin + [Oxidized NADPH---hemoprotein reductase] + H2O (R07850, EC 1.14.14.158). Catalysed by carotenoid epsilon hydroxylase: 114262489, LUT1.
alpha-Cryptoxanthin => Lutein. alpha-Cryptoxanthin + 2 Reduced ferredoxin + H+ + Oxygen <=> Lutein + 2 Oxidized ferredoxin + H2O (R07851, EC 1.14.15.24). Catalysed by beta-carotene 3-hydroxylase: 114310406.
beta-Carotene <=> 9-cis-beta-Carotene (R10282, EC 5.2.1.14). Catalysed by beta-carotene isomerase: 114266562, 114301899, 114320115.
9-cis-beta-Carotene => 9-cis-10'-Apo-beta-carotenal. 9-cis-beta-Carotene + Oxygen <=> 9-cis-10'-Apo-beta-carotenal + beta-Ionone (R10557, EC 1.13.11.68). Catalysed by 9-cis-beta-carotene 9',10'-cleaving dioxygenase: CCD7 (114318137).
9-cis-10'-Apo-beta-carotenal => Carlactone. 9-cis-10'-Apo-beta-carotenal + 2 Oxygen <=> Carlactone + (2E,4E,6E)-7-Hydroxy-4-methylhepta-2,4,6-trienal (R10558, EC 1.13.11.69). Catalysed by carlactone synthase / all-trans-10'-apo-beta-carotenal 13,14-cleaving dioxygenase: CCD8 (114275767).
Carlactone <=> (11R)-Carlactonoic acid (R13560). Catalysed by carlactone C-19 oxidase: 114257645, 114314384.
(11R)-Carlactonoic acid => (11R)-Methyl carlactonoate. (11R)-Carlactonoic acid + S-Adenosyl-L-methionine <=> (11R)-Methyl carlactonoate + S-Adenosyl-L-homocysteine (R13561, EC 2.1.1.-). Catalysed by carlactonoate methyltransferase: 114314931.
Echinenone => 3'-Hydroxyechinenone. Echinenone + 2 Reduced ferredoxin + H+ + Oxygen <=> 3'-Hydroxyechinenone + 2 Oxidized ferredoxin + H2O (R07561, EC 1.14.15.24). Catalysed by beta-carotene 3-hydroxylase: 114310406.
3'-Hydroxyechinenone => Adonixanthin. 3'-Hydroxyechinenone + 2 Reduced ferredoxin + H+ + Oxygen <=> Adonixanthin + 2 Oxidized ferredoxin + H2O (R07569, EC 1.14.15.24). Catalysed by beta-carotene 3-hydroxylase: 114310406.
Echinenone => 3-Hydroxyechinenone. Echinenone + 2 Reduced ferredoxin + H+ + Oxygen <=> 3-Hydroxyechinenone + 2 Oxidized ferredoxin + H2O (R07562, EC 1.14.15.24). Catalysed by beta-carotene 3-hydroxylase: 114310406.
3-Hydroxyechinenone => Adonixanthin. 3-Hydroxyechinenone + 2 Reduced ferredoxin + H+ + Oxygen <=> Adonixanthin + 2 Oxidized ferredoxin + H2O (R07570, EC 1.14.15.24). Catalysed by beta-carotene 3-hydroxylase: 114310406.
Violaxanthin <=> Capsorubin (R07320, EC 5.3.99.8). Catalysed by capsanthin/capsorubin synthase: 114284792.
Antheraxanthin <=> Capsanthin (R07321, EC 5.3.99.8). Catalysed by capsanthin/capsorubin synthase: 114284792.

Name of this pathway: Carotenoid biosynthesis - Camellia sinensis (tea plant)
KEGG pathway csin00906
Class: Metabolism > Metabolism of terpenoids and polyketides

## Modules complete in this genome
Abscisic acid biosynthesis, plants, 9'-cis-neoxanthin/9-cis-violaxanthin => abscisic acid (M00372)
Lycopene biosynthesis, geranylgeranyl-PP => lycopene (M00097)
Lutein biosynthesis, plants, lycopene => lutein (M01040)
Xanthophyll cycle (M01046)
Zeaxanthin biosynthesis, lycopene => beta-carotene => zeaxanthin (M01045)
